A KEGG organism pathway
Organism: Nocardioides faecalis (Prokaryotes > Bacteria > Actinomycetota > Nocardioides)
Genes are placed on KEGG's reference pathway by orthology. The organism may not use every step.

Reaction sequence 1 (genes listed for only part of it):
Step 1: Tetrahydrofolate <=> 5,10-Methylenetetrahydrofolate. 5,10-Methylenetetrahydrofolate + Glycine + H2O <=> Tetrahydrofolate + L-Serine (R00945, EC 2.1.2.1). Catalysed by glycine hydroxymethyltransferase: KG111_07545.
Step 2: 5,10-Methylenetetrahydrofolate <=> 5,10-Methenyltetrahydrofolate. 5,10-Methylenetetrahydrofolate + NADP+ <=> 5,10-Methenyltetrahydrofolate + NADPH (R01220, EC 1.5.1.5). Catalysed by methylenetetrahydrofolate dehydrogenase (NADP+) / methenyltetrahydrofolate cyclohydrolase: KG111_14480.
Step 3: 5,10-Methenyltetrahydrofolate <=> 10-Formyltetrahydrofolate. 5,10-Methenyltetrahydrofolate + H2O <=> 10-Formyltetrahydrofolate + H+ (R01655, EC 3.5.4.9). Catalysed by methylenetetrahydrofolate dehydrogenase (NADP+) / methenyltetrahydrofolate cyclohydrolase: KG111_14480.
Step 4: 10-Formyltetrahydrofolate <=> Tetrahydrofolate. Reaction R00943. No gene is listed for this step.

Further reactions:
* 5-Methyltetrahydrofolate <=> Tetrahydrofolate. 5-Methyltetrahydrofolate + L-Homocysteine <=> Tetrahydrofolate + L-Methionine (R00946, EC 2.1.1.13). Catalysed by 5-methyltetrahydrofolate--homocysteine methyltransferase: metH (KG111_09200).
* Tetrahydrofolate <=> 5,10-Methylenetetrahydrofolate. [Protein]-S8-aminomethyldihydrolipoyllysine + Tetrahydrofolate <=> Dihydrolipoylprotein + 5,10-Methylenetetrahydrofolate + Ammonia (R04125, EC 2.1.2.10). Catalysed by glycine cleavage system T protein (aminomethyltransferase): KG111_07325.
* 5,10-Methylenetetrahydrofolate <=> Dihydrofolate. dUMP + 5,10-Methylenetetrahydrofolate <=> Dihydrofolate + dTMP (R02101, EC 2.1.1.45). Catalysed by thymidylate synthase: KG111_07340.
* Dihydrofolate <=> Tetrahydrofolate. Tetrahydrofolate + NAD+ <=> Dihydrofolate + NADH + H+ (R00936, EC 1.5.1.3). Catalysed by dihydrofolate reductase: KG111_07345.
* Dihydrofolate <=> Tetrahydrofolate. Tetrahydrofolate + NADP+ <=> Dihydrofolate + NADPH + H+ (R00939, EC 1.5.1.3). Catalysed by dihydrofolate reductase: KG111_07345.
* 5,10-Methylenetetrahydrofolate => 5-Methyltetrahydrofolate. 5-Methyltetrahydrofolate + NAD+ <=> 5,10-Methylenetetrahydrofolate + NADH + H+ (R07168, EC 1.5.1.54). Catalysed by methylenetetrahydrofolate reductase (NADH): metF (KG111_10925).
* 5,10-Methenyltetrahydrofolate => Folinic acid. Folinic acid <=> 5,10-Methenyltetrahydrofolate + H2O (R02300, EC 2.1.2.10). Catalysed by glycine cleavage system T protein (aminomethyltransferase): KG111_07325.
* Folinic acid => 5,10-Methenyltetrahydrofolate. ATP + Folinic acid + H+ <=> ADP + Orthophosphate + 5,10-Methenyltetrahydrofolate (R02301, EC 6.3.3.2). Catalysed by 5-formyltetrahydrofolate cyclo-ligase: KG111_02730.
* 5,10-Methenyltetrahydrofolate => Tetrahydrofolate. 5'-Phosphoribosylglycinamide + 5,10-Methenyltetrahydrofolate + H2O <=> 5'-Phosphoribosyl-N-formylglycinamide + Tetrahydrofolate (R04326, EC 2.1.2.2). Catalysed by phosphoribosylglycinamide formyltransferase 1: KG111_14495.
* 10-Formyltetrahydrofolate => Tetrahydrofolate. L-Methionyl-tRNA + 10-Formyltetrahydrofolate <=> Tetrahydrofolate + N-Formylmethionyl-tRNA (R03940, EC 2.1.2.9). Catalysed by methionyl-tRNA formyltransferase: fmt (KG111_08195).
* 10-Formyltetrahydrofolate <=> Tetrahydrofolate. 10-Formyltetrahydrofolate + 5'-Phosphoribosylglycinamide <=> Tetrahydrofolate + 5'-Phosphoribosyl-N-formylglycinamide (R04325, EC 2.1.2.2). Catalysed by phosphoribosylglycinamide formyltransferase 1: KG111_14495.
* 10-Formyltetrahydrofolate <=> Tetrahydrofolate. 10-Formyltetrahydrofolate + 1-(5'-Phosphoribosyl)-5-amino-4-imidazolecarboxamide <=> Tetrahydrofolate + 1-(5'-Phosphoribosyl)-5-formamido-4-imidazolecarboxamide (R04560, EC 2.1.2.3). Catalysed by phosphoribosylaminoimidazolecarboxamide formyltransferase / IMP cyclohydrolase: purH (KG111_14485).
* Folate => Tetrahydrofolate. Tetrahydrofolate + 2 NAD+ <=> Folate + 2 NADH + 2 H+ (R00937, EC 1.5.1.3). Catalysed by dihydrofolate reductase: KG111_07345.
* Folate => Tetrahydrofolate. Tetrahydrofolate + 2 NADP+ <=> Folate + 2 NADPH + 2 H+ (R00940, EC 1.5.1.3). Catalysed by dihydrofolate reductase: KG111_07345.
* Folate <=> Dihydrofolate. Dihydrofolate + NAD+ <=> Folate + NADH + H+ (R02235, EC 1.5.1.3). Catalysed by dihydrofolate reductase: KG111_07345.
* Folate <=> Dihydrofolate. Dihydrofolate + NADP+ <=> Folate + NADPH + H+ (R02236, EC 1.5.1.3). Catalysed by dihydrofolate reductase: KG111_07345.

The pathway described above: One carbon pool by folate - Nocardioides faecalis
KEGG pathway nfc00670
Class: Metabolism > Metabolism of cofactors and vitamins

Modules complete in this genome:
* Methionine degradation (M00035)
* Glycine cleavage system (M00621)
